Exopolysaccharide biosynthesis - Thermococcus barossii
KEGG pathway tbs00543
Organism: Thermococcus barossii (Prokaryotes > Archaea > Methanobacteriota > Thermococcus)
Derived from the reference map by orthology, which does not show that the pathway is active here.
Class: Metabolism > Glycan biosynthesis and metabolism

Genes
A3L01_03780: glycosyl transferase [K11936; EC 2.4.1.-]
